Pathway: Cyanoamino acid metabolism - Brevundimonas subvibrioides
KEGG pathway bsb00460
Organism: Brevundimonas subvibrioides (Prokaryotes > Bacteria > Alphaproteobacteria > Brevundimonas)
Genes are placed on KEGG's reference pathway by orthology. The organism may not use every step.
Class: Metabolism > Metabolism of other amino acids

[Reactions]
* L-Asparagine => L-Aspartate. L-Asparagine + H2O <=> L-Aspartate + Ammonia (R00485, EC 3.5.1.1). Catalysed by L-asparaginase / beta-aspartyl-peptidase: Bresu_0706, Bresu_0540.
* 3-Cyano-L-alanine => gamma-Glutamyl-beta-cyanoalanine. 3-Cyano-L-alanine + L-Glutamate <=> gamma-Glutamyl-beta-cyanoalanine + H2O (R03970, EC 2.3.2.2). Catalysed by gamma-glutamyltranspeptidase / glutathione hydrolase: Bresu_0718.
* 3-Aminopropiononitrile => gamma-Glutamyl-beta-aminopropiononitrile. 3-Aminopropiononitrile + L-Glutamate <=> gamma-Glutamyl-beta-aminopropiononitrile + H2O (R03971, EC 2.3.2.2). Catalysed by gamma-glutamyltranspeptidase / glutathione hydrolase: Bresu_0718.
* Dhurrin => (S)-4-Hydroxymandelonitrile. Dhurrin + H2O <=> (S)-4-Hydroxymandelonitrile + beta-D-Glucose (R10035, EC 3.2.1.21). Catalysed by beta-glucosidase: Bresu_3081, Bresu_2935, Bresu_1762.
* Glycine <=> L-Serine. 5,10-Methylenetetrahydrofolate + Glycine + H2O <=> Tetrahydrofolate + L-Serine (R00945, EC 2.1.2.1). Catalysed by glycine hydroxymethyltransferase: Bresu_1883.
* Prunasin => Mandelonitrile. Prunasin + H2O <=> Mandelonitrile + D-Glucose (R02558, EC 3.2.1.21). Catalysed by beta-glucosidase: Bresu_3081, Bresu_2935, Bresu_1762.
* Amygdalin => Prunasin. Prunasin + D-Glucose <=> Amygdalin + H2O (R02985, EC 3.2.1.21). Catalysed by beta-glucosidase: Bresu_3081, Bresu_2935, Bresu_1762.
* Lotaustralin => (2R)-2-Hydroxy-2-methylbutanenitrile. Lotaustralin + H2O <=> (2R)-2-Hydroxy-2-methylbutanenitrile + beta-D-Glucose (R10039, EC 3.2.1.21). Catalysed by beta-glucosidase: Bresu_3081, Bresu_2935, Bresu_1762.
* Linamarin => Acetone cyanohydrin. Linamarin + H2O <=> Acetone cyanohydrin + beta-D-Glucose (R10040, EC 3.2.1.21). Catalysed by beta-glucosidase: Bresu_3081, Bresu_2935, Bresu_1762.
